EMBL GEMs Kordiimonas gwangyangensis DSM 19435 JCM 12864: Aromatic Compounds Degradation, B Ketoadipate pathway
Organism: Kordiimonas gwangyangensis DSM 19435 JCM 12864
6 reactions and 2 genes.
The model file names no subsystems; reactions are grouped by the subsystem or pathway that their identifiers have in BiGG, VMH, KEGG or MetaCyc, so a group may be only a fragment of its pathway.

1. Coniferyl alcohol dehydrogenase
   Nicotinamide adenine dinucleotide + Coniferol → H+ + Nicotinamide adenine dinucleotide - reduced + Coniferyl aldehyde  (cytosol)

2. Coniferyl aldehyde dehydrogenase, EC 1.2.1.68
   H2O + Nicotinamide adenine dinucleotide + Coniferyl aldehyde → 2 H+ + Nicotinamide adenine dinucleotide - reduced + Ferulate  (cytosol)
   Genes: WP_020399266.1

3. Feruloyl coenzyme A synthetase  AMP forming, EC 6.2.1.34
   ATP + Coenzyme A + Ferulate → AMP + Diphosphate + Feruloyl-CoA  (cytosol)
   Genes: WP_020398649.1

4. Enoyl coa hydratasealdolase, EC 4.1.2.41
   H2O + Feruloyl-CoA → Acetyl-CoA + Vanillin  (cytosol)

5. VanillinNAD oxidoreductase, EC 1.2.1.67
   H2O + Nicotinamide adenine dinucleotide + Vanillin → 2 H+ + Nicotinamide adenine dinucleotide - reduced + Vanillate  (cytosol)

6. Vanillateoxygen oxidoreductase  demethylating, EC 1.14.13.82
   H+ + Nicotinamide adenine dinucleotide - reduced + O2 + Vanillate → Formaldehyde + H2O + Nicotinamide adenine dinucleotide + 3,4-Dihydroxybenzoate  (cytosol)